Isoprenoid biosynthesis in Halopseudomonas nanhaiensis SCS 2-3

Genome GCF_020025155.1 (Gammaproteobacteria); 11 of 18 orthologous groups present.

- GlpA, Glycerol-3-phosphate dehydrogenase (COG0578; EC 1.1.5.3): KEM63_RS03775 (WP_223654870.1, 390 aa), KEM63_RS10845 (WP_223651564.1, 512 aa)
  a quinone + sn-glycerol 3-phosphate = dihydroxyacetone phosphate + a quinol
- GpsA, Glycerol-3-phosphate dehydrogenase (COG0240; EC 1.1.1.94): KEM63_RS06995 (WP_223655470.1, 348 aa)
  (1) sn-glycerol 3-phosphate + NAD(+) = dihydroxyacetone phosphate + NADH + H(+). (2) sn-glycerol 3-phosphate + NADP(+) = dihydroxyacetone phosphate + NADPH + H(+)
- Idi, Isopentenyldiphosphate isomerase (COG1443; EC 5.3.3.2): KEM63_RS04070 (WP_223654923.1, 182 aa)
  isopentenyl diphosphate = dimethylallyl diphosphate
- LldD, Isopentenyl-diphosphate delta-isomerase (COG1304; EC 5.3.3.2): KEM63_RS01755 (WP_223654397.1, 354 aa), KEM63_RS07385 (WP_223655546.1, 369 aa)
  isopentenyl diphosphate = dimethylallyl diphosphate
- Dxr, 1-deoxy-D-xylulose 5-phosphate reductoisomerase (COG0743; EC 1.1.1.267): KEM63_RS12880 (WP_223652251.1, 394 aa)
  2-C-methyl-D-erythritol 4-phosphate + NADP(+) = 1-deoxy-D-xylulose 5-phosphate + NADPH + H(+)
- IspA, Geranylgeranyl pyrophosphate synthase (COG0142; EC 2.5.1.10): KEM63_RS01750 (WP_223654387.1, 307 aa), KEM63_RS03390 (WP_223654798.1, 322 aa), KEM63_RS15160 (WP_223653088.1, 295 aa)
  isopentenyl diphosphate + (2E)-geranyl diphosphate = (2E,6E)-farnesyl diphosphate + diphosphate
- IspD, 2-C-methyl-D-erythritol 4-phosphate cytidylyltransferase (COG1211; EC 2.7.7.60): KEM63_RS12800 (WP_223652217.1, 231 aa)
  2-C-methyl-D-erythritol 4-phosphate + CTP + H(+) = 4-CDP-2-C-methyl-D-erythritol + diphosphate
- IspE, 4-diphosphocytidyl-2-C-methyl-D-erythritol 2-phosphate synthase (COG1947; EC 2.7.1.148): KEM63_RS14210 (WP_223652765.1, 283 aa)
  4-CDP-2-C-methyl-D-erythritol + ATP = 4-CDP-2-C-methyl-D-erythritol 2-phosphate + ADP + H(+)
- IspF, 2-C-methyl-D-erythritol 2,4-cyclodiphosphate synthase (COG0245; EC 4.6.1.12): KEM63_RS04810 (WP_223655065.1, 157 aa)
  4-CDP-2-C-methyl-D-erythritol 2-phosphate = 2-C-methyl-D-erythritol 2,4-cyclic diphosphate + CMP
- IspG, 4-hydroxy-3-methylbut-2-enyl diphosphate synthase IspG/GcpE (COG0821; EC 1.17.7.1;EC 1.17.7.3): KEM63_RS03040 (WP_223655801.1, 370 aa)
  (2E)-4-hydroxy-3-methylbut-2-enyl diphosphate + 2 oxidized [2Fe-2S]-[ferredoxin] + H2O = 2-C-methyl-D-erythritol 2,4-cyclic diphosphate + 2 reduced [2Fe-2S]-[ferredoxin] + H(+); (2E)-4-hydroxy-3-methylbut-2-enyl diphosphate + oxidized [flavodoxin] + H2O + 2 H(+) = 2-C-methyl-D-erythritol 2,4-cyclic diphosphate + reduced [flavodoxin]
- IspH, 4-Hydroxy-3-methylbut-2-enyl diphosphate reductase IspH (COG0761; EC 1.17.7.4): KEM63_RS03445 (WP_223654808.1, 315 aa)
  (1) isopentenyl diphosphate + 2 oxidized [2Fe-2S]-[ferredoxin] + H2O = (2E)-4-hydroxy-3-methylbut-2-enyl diphosphate + 2 reduced [2Fe-2S]-[ferredoxin] + 2 H(+). (2) dimethylallyl diphosphate + 2 oxidized [2Fe-2S]-[ferredoxin] + H2O = (2E)-4-hydroxy-3-methylbut-2-enyl diphosphate + 2 reduced [2Fe-2S]-[ferredoxin] + 2 H(+)
Not found in this genome: DAK1 (COG2376), GldA (COG0371), PksG (COG3425), HMG1 (COG1257), ERG12 (COG1577), ERG8 (COG3890), MVD1 (COG3407)
